Pathway: Valine, leucine and isoleucine degradation - Maricaulis maris
KEGG pathway mmr00280
Organism: Maricaulis maris (Prokaryotes > Bacteria > Alphaproteobacteria > Maricaulis)
Genes are placed on KEGG's reference pathway by orthology. The organism may not use every step.
Only part of this genome's gene assignments is listed here.
Class: Metabolism > Amino acid metabolism

[Leucine degradation, leucine => acetoacetate + acetyl-CoA (module M00036, complete in this genome)]
Step 1: L-Leucine <=> 4-Methyl-2-oxopentanoate. L-Leucine + 2-Oxoglutarate <=> 4-Methyl-2-oxopentanoate + L-Glutamate (R01090, EC 2.6.1.42). Catalysed by branched-chain amino acid aminotransferase: Mmar10_0412.
Step 2: 4-Methyl-2-oxopentanoate + Enzyme N6-(lipoyl)lysine => [Dihydrolipoyllysine-residue (2-methylpropanoyl)transferase] S-(3-methylbutanoyl)dihydrolipoyllysine. Reaction R07601 then R07602.
Step 3: [Dihydrolipoyllysine-residue (2-methylpropanoyl)transferase] S-(3-methylbutanoyl)dihydrolipoyllysine => 3-Methylbutanoyl-CoA + Enzyme N6-(dihydrolipoyl)lysine. 3-Methylbutanoyl-CoA + Enzyme N6-(dihydrolipoyl)lysine <=> CoA + [Dihydrolipoyllysine-residue (2-methylpropanoyl)transferase] S-(3-methylbutanoyl)dihydrolipoyllysine (R04097, EC 2.3.1.168). Catalysed by 2-oxoisovalerate dehydrogenase E2 component (dihydrolipoyl transacylase): Mmar10_0706.
Step 4: Enzyme N6-(dihydrolipoyl)lysine => Enzyme N6-(lipoyl)lysine. Enzyme N6-(dihydrolipoyl)lysine + NAD+ <=> Enzyme N6-(lipoyl)lysine + NADH + H+ (R07618, EC 1.8.1.4). Catalysed by dihydrolipoyl dehydrogenase: Mmar10_0709, Mmar10_1425, Mmar10_2813.
Step 5: From the product of step 3: 3-Methylbutanoyl-CoA => 3-Methylcrotonyl-CoA. Reaction R04095.
Step 6: 3-Methylcrotonyl-CoA => 3-Methylglutaconyl-CoA. Reaction R04138.
Step 7: 3-Methylglutaconyl-CoA <=> (S)-3-Hydroxy-3-methylglutaryl-CoA. (S)-3-Hydroxy-3-methylglutaryl-CoA <=> 3-Methylglutaconyl-CoA + H2O (R02085, EC 4.2.1.18). Catalysed by methylglutaconyl-CoA hydratase: Mmar10_1729.
Step 8: (S)-3-Hydroxy-3-methylglutaryl-CoA => Acetoacetate. Reaction R01360.

[Further reactions]
(R)-Methylmalonyl-CoA <=> Succinyl-CoA (R00833, EC 5.4.99.2). Catalysed by methylmalonyl-CoA mutase: Mmar10_1119.
[Dihydrolipoyllysine-residue (2-methylpropanoyl)transferase] S-(2-methylbutanoyl)dihydrolipoyllysine => (S)-2-Methylbutanoyl-CoA + Enzyme N6-(dihydrolipoyl)lysine. (S)-2-Methylbutanoyl-CoA + Enzyme N6-(dihydrolipoyl)lysine <=> CoA + [Dihydrolipoyllysine-residue (2-methylpropanoyl)transferase] S-(2-methylbutanoyl)dihydrolipoyllysine (R03174, EC 2.3.1.168). Catalysed by 2-oxoisovalerate dehydrogenase E2 component (dihydrolipoyl transacylase): Mmar10_0706.
2-Methylbut-2-enoyl-CoA => (2S,3S)-3-Hydroxy-2-methylbutanoyl-CoA. (2S,3S)-3-Hydroxy-2-methylbutanoyl-CoA <=> 2-Methylbut-2-enoyl-CoA + H2O (R04204, EC 4.2.1.17). Catalysed by enoyl-CoA hydratase: Mmar10_3078; 3-hydroxyacyl-CoA dehydrogenase / enoyl-CoA hydratase / 3-hydroxybutyryl-CoA epimerase: Mmar10_0543.
(2S,3S)-3-Hydroxy-2-methylbutanoyl-CoA <=> 2-Methylacetoacetyl-CoA. (2S,3S)-3-Hydroxy-2-methylbutanoyl-CoA + NAD+ <=> 2-Methylacetoacetyl-CoA + NADH + H+ (R04203, EC 1.1.1.35). Catalysed by 3-hydroxyacyl-CoA dehydrogenase / enoyl-CoA hydratase / 3-hydroxybutyryl-CoA epimerase: Mmar10_0543.
Acetyl-CoA <=> Acetoacetyl-CoA. 2 Acetyl-CoA <=> CoA + Acetoacetyl-CoA (R00238, EC 2.3.1.9). Catalysed by acetyl-CoA C-acetyltransferase: Mmar10_0542, Mmar10_0697, Mmar10_2663, Mmar10_2665.
[Dihydrolipoyllysine-residue (2-methylpropanoyl)transferase] S-(2-methylpropanoyl)dihydrolipoyllysine => 2-Methylpropanoyl-CoA + Enzyme N6-(dihydrolipoyl)lysine. 2-Methylpropanoyl-CoA + Enzyme N6-(dihydrolipoyl)lysine <=> CoA + [Dihydrolipoyllysine-residue (2-methylpropanoyl)transferase] S-(2-methylpropanoyl)dihydrolipoyllysine (R02662, EC 2.3.1.168). Catalysed by 2-oxoisovalerate dehydrogenase E2 component (dihydrolipoyl transacylase): Mmar10_0706.
2-Methylprop-2-enoyl-CoA => (S)-3-Hydroxyisobutyryl-CoA. 2-Methylprop-2-enoyl-CoA + H2O <=> (S)-3-Hydroxyisobutyryl-CoA (R04224, EC 4.2.1.17). Catalysed by enoyl-CoA hydratase: Mmar10_3078; 3-hydroxyacyl-CoA dehydrogenase / enoyl-CoA hydratase / 3-hydroxybutyryl-CoA epimerase: Mmar10_0543.
3-Methylcrotonyl-CoA <=> 3-Hydroxyisovaleryl-CoA. 3-Hydroxyisovaleryl-CoA <=> 3-Methylcrotonyl-CoA + H2O (R04137, EC 4.2.1.17). Catalysed by enoyl-CoA hydratase: Mmar10_3078; 3-hydroxyacyl-CoA dehydrogenase / enoyl-CoA hydratase / 3-hydroxybutyryl-CoA epimerase: Mmar10_0543.
L-Valine <=> 3-Methyl-2-oxobutanoic acid. L-Valine + 2-Oxoglutarate <=> 3-Methyl-2-oxobutanoic acid + L-Glutamate (R01214, EC 2.6.1.42). Catalysed by branched-chain amino acid aminotransferase: Mmar10_0412.
L-Isoleucine <=> (S)-3-Methyl-2-oxopentanoic acid. L-Isoleucine + 2-Oxoglutarate <=> (S)-3-Methyl-2-oxopentanoic acid + L-Glutamate (R02199, EC 2.6.1.42). Catalysed by branched-chain amino acid aminotransferase: Mmar10_0412.

[Modules complete in this genome]
Leucine degradation, leucine => acetoacetate + acetyl-CoA (M00036)
